Regulon: glysoja_032514 targets
Species: Glycine soja
Database: PlantRegMap
Method: promoter scan with the factor's binding motif, no further support

Genes with the motif in their promoter (591):
glysoja_016092, glysoja_042997, glysoja_047141, glysoja_031973, glysoja_035198, glysoja_020482, glysoja_046520, glysoja_004582, glysoja_015775, glysoja_011352, glysoja_018723, glysoja_021565, glysoja_000629, glysoja_000291, glysoja_012336, glysoja_012570, glysoja_011550, glysoja_023995, glysoja_045046, glysoja_016372, glysoja_007527, glysoja_006048, glysoja_034953, glysoja_035225, glysoja_048896,
glysoja_038236, glysoja_013272, glysoja_022037, glysoja_014613, glysoja_039283, glysoja_027946, glysoja_032162, glysoja_034507, glysoja_046866, glysoja_020005, glysoja_012921, glysoja_002638, glysoja_013772, glysoja_024965, glysoja_042192, glysoja_023808, glysoja_021940, glysoja_021099, glysoja_034457, glysoja_050259, glysoja_025085, glysoja_020237, glysoja_009136, glysoja_001292, glysoja_007546,
glysoja_027454, glysoja_019349, glysoja_018011, glysoja_040309, glysoja_003295, glysoja_000846, glysoja_007671, glysoja_003547, glysoja_008917, glysoja_039011, glysoja_048800, glysoja_043863, glysoja_039336, glysoja_047634, glysoja_040153, glysoja_033731, glysoja_031040, glysoja_032318, glysoja_003725, glysoja_010927, glysoja_010190, glysoja_034257, glysoja_049700, glysoja_030982, glysoja_018061,
glysoja_023705, glysoja_030870, glysoja_026522, glysoja_039851, glysoja_039443, glysoja_016376, glysoja_028559, glysoja_024579, glysoja_031163, glysoja_049175, glysoja_012476, glysoja_045666, glysoja_015402, glysoja_007187, glysoja_007143, glysoja_000848, glysoja_023762, glysoja_016045, glysoja_034361, glysoja_019426, glysoja_041569, glysoja_005558, glysoja_044560, glysoja_017227, glysoja_001669,
glysoja_006760, glysoja_006374, glysoja_007223, glysoja_011027, glysoja_046425, glysoja_019823, glysoja_041987, glysoja_025376, glysoja_038096, glysoja_050280, glysoja_029758, glysoja_037542, glysoja_048351, glysoja_032105, glysoja_021930, glysoja_011330, glysoja_035844, glysoja_001419, glysoja_018974, glysoja_035348, glysoja_033458, glysoja_020960, glysoja_010692, glysoja_023329, glysoja_035176,
glysoja_006727, glysoja_019452, glysoja_004841, glysoja_015159, glysoja_029266, glysoja_047447, glysoja_019358, glysoja_014706, glysoja_046249, glysoja_037217, glysoja_008014, glysoja_017602, glysoja_016071, glysoja_036252, glysoja_046770, glysoja_037904, glysoja_041811, glysoja_010689, glysoja_018707, glysoja_046041, glysoja_006324, glysoja_040122, glysoja_011626, glysoja_036088, glysoja_006542,
glysoja_010833, glysoja_038782, glysoja_017574, glysoja_023735, glysoja_007196, glysoja_046363, glysoja_047315, glysoja_026627, glysoja_015958, glysoja_019430, glysoja_024417, glysoja_033384, glysoja_034836, glysoja_030248, glysoja_044649, glysoja_018559, glysoja_006367, glysoja_024553, glysoja_022281, glysoja_014807, glysoja_032918, glysoja_004534, glysoja_037657, glysoja_036045, glysoja_007877,
glysoja_000719, glysoja_045791, glysoja_013851, glysoja_043888, glysoja_042487, glysoja_005108, glysoja_015982, glysoja_025377, glysoja_009724, glysoja_026783, glysoja_009665, glysoja_003754, glysoja_025945, glysoja_048085, glysoja_049266, glysoja_029399, glysoja_009008, glysoja_036622, glysoja_046078, glysoja_019018, glysoja_021597, glysoja_004364, glysoja_018158, glysoja_001662, glysoja_001685,
glysoja_034755, glysoja_026341, glysoja_013340, glysoja_022507, glysoja_031162, glysoja_020688, glysoja_007512, glysoja_022988, glysoja_031893, glysoja_039444, glysoja_035131, glysoja_040710, glysoja_009514, glysoja_011947, glysoja_004842, glysoja_027550, glysoja_019353, glysoja_011745, glysoja_019238, glysoja_027322, glysoja_013333, glysoja_029277, glysoja_002201, glysoja_007616, glysoja_026479,
glysoja_021183, glysoja_046989, glysoja_007554, glysoja_032764, glysoja_037581, glysoja_021233, glysoja_021687, glysoja_021201, glysoja_008570, glysoja_025766, glysoja_001836, glysoja_019412, glysoja_015245, glysoja_024885, glysoja_034320, glysoja_026520, glysoja_049495, glysoja_033371, glysoja_014092, glysoja_044627, glysoja_047068, glysoja_029921, glysoja_004747, glysoja_019351, glysoja_013226,
glysoja_008678, glysoja_034276, glysoja_043496, glysoja_002253, glysoja_046499, glysoja_016254, glysoja_032038, glysoja_041467, glysoja_024972, glysoja_042680, glysoja_031059, glysoja_014884, glysoja_037103, glysoja_049858, glysoja_011202, glysoja_042142, glysoja_025191, glysoja_016159, glysoja_016777, glysoja_038332, glysoja_025621, glysoja_038408, glysoja_014971, glysoja_015114, glysoja_033627,
glysoja_003377, glysoja_024867, glysoja_017882, glysoja_010390, glysoja_003261, glysoja_024186, glysoja_009601, glysoja_012262, glysoja_041216, glysoja_021382, glysoja_019404, glysoja_034228, glysoja_000381, glysoja_015650, glysoja_035673, glysoja_013172, glysoja_044380, glysoja_024848, glysoja_044271, glysoja_002426, glysoja_019718, glysoja_049579, glysoja_032839, glysoja_004672, glysoja_043882,
glysoja_009208, glysoja_019031, glysoja_039563, glysoja_044568, glysoja_026609, glysoja_049918, glysoja_047383, glysoja_013310, glysoja_005006, glysoja_025198, glysoja_017426, glysoja_042271, glysoja_041093, glysoja_007596, glysoja_015562, glysoja_004970, glysoja_045748, glysoja_010122, glysoja_013804, glysoja_007978, glysoja_019394, glysoja_000604, glysoja_003039, glysoja_000398, glysoja_049027,
glysoja_042440, glysoja_011939, glysoja_041445, glysoja_015680, glysoja_021669, glysoja_046417, glysoja_010841, glysoja_008937, glysoja_032567, glysoja_028243, glysoja_048864, glysoja_039733, glysoja_045869, glysoja_037572, glysoja_025931, glysoja_011490, glysoja_007663, glysoja_034086, glysoja_040968, glysoja_006543, glysoja_024582, glysoja_021870, glysoja_009903, glysoja_020706, glysoja_035894,
glysoja_037077, glysoja_012587, glysoja_029006, glysoja_026913, glysoja_047569, glysoja_047817, glysoja_001362, glysoja_025828, glysoja_044153, glysoja_035683, glysoja_012929, glysoja_007485, glysoja_039510, glysoja_003181, glysoja_003245, glysoja_022045, glysoja_045680, glysoja_034570, glysoja_016375, glysoja_039779, glysoja_035265, glysoja_048699, glysoja_047024, glysoja_049738, glysoja_024966,
glysoja_022757, glysoja_020587, glysoja_011935, glysoja_028089, glysoja_023170, glysoja_039315, glysoja_024795, glysoja_000847, glysoja_042227, glysoja_048863, glysoja_003139, glysoja_016107, glysoja_038294, glysoja_000962, glysoja_046601, glysoja_039814, glysoja_014964, glysoja_024797, glysoja_023019, glysoja_011782, glysoja_050367, glysoja_018384, glysoja_008455, glysoja_029357, glysoja_005013,
glysoja_020739, glysoja_026782, glysoja_019161, glysoja_023704, glysoja_029596, glysoja_046253, glysoja_027034, glysoja_020814, glysoja_003905, glysoja_023238, glysoja_034560, glysoja_012788, glysoja_041138, glysoja_009189, glysoja_027937, glysoja_001255, glysoja_018295, glysoja_048379, glysoja_028278, glysoja_020095, glysoja_019240, glysoja_008405, glysoja_031403, glysoja_004488, glysoja_018090,
glysoja_004097, glysoja_030429, glysoja_027535, glysoja_036912, glysoja_047222, glysoja_049659, glysoja_011065, glysoja_039130, glysoja_020850, glysoja_046993, glysoja_038270, glysoja_008090, glysoja_006029, glysoja_026315, glysoja_034316, glysoja_043950, glysoja_028891, glysoja_009233, glysoja_044162, glysoja_026200, glysoja_007313, glysoja_039511, glysoja_032067, glysoja_004681, glysoja_019658,
glysoja_029728, glysoja_026739, glysoja_027805, glysoja_014688, glysoja_035484, glysoja_027635, glysoja_032266, glysoja_040539, glysoja_037606, glysoja_005705, glysoja_028828, glysoja_010049, glysoja_006322, glysoja_034346, glysoja_009108, glysoja_014514, glysoja_024942, glysoja_002206, glysoja_040254, glysoja_014999, glysoja_049578, glysoja_043217, glysoja_003699, glysoja_025407, glysoja_048528,
glysoja_034719, glysoja_014361, glysoja_004053, glysoja_049478, glysoja_047111, glysoja_023634, glysoja_038104, glysoja_016899, glysoja_048423, glysoja_036824, glysoja_021295, glysoja_038979, glysoja_032726, glysoja_035887, glysoja_005654, glysoja_022629, glysoja_010214, glysoja_004936, glysoja_009289, glysoja_005839, glysoja_036487, glysoja_022420, glysoja_031282, glysoja_015727, glysoja_001676,
glysoja_025514, glysoja_009288, glysoja_017418, glysoja_014097, glysoja_043664, glysoja_008555, glysoja_044221, glysoja_017268, glysoja_007729, glysoja_032670, glysoja_033716, glysoja_007665, glysoja_014802, glysoja_048352, glysoja_003238, glysoja_040334, glysoja_022426, glysoja_037794, glysoja_001595, glysoja_015024, glysoja_029432, glysoja_002007, glysoja_010215, glysoja_010825, glysoja_025958,
glysoja_018186, glysoja_026787, glysoja_040994, glysoja_021372, glysoja_008399, glysoja_023202, glysoja_013259, glysoja_033948, glysoja_000870, glysoja_046362, glysoja_037153, glysoja_025493, glysoja_019058, glysoja_043007, glysoja_036887, glysoja_032094, glysoja_006345, glysoja_015744, glysoja_048439, glysoja_046311, glysoja_032664, glysoja_043801, glysoja_020954, glysoja_043389, glysoja_005041,
glysoja_047232, glysoja_024604, glysoja_016489, glysoja_020568, glysoja_030746, glysoja_020485, glysoja_024492, glysoja_017606, glysoja_040230, glysoja_027598, glysoja_039284, glysoja_045848, glysoja_023587, glysoja_000249, glysoja_004897, glysoja_035287, glysoja_027074, glysoja_011643, glysoja_016531, glysoja_048902, glysoja_006857, glysoja_037236, glysoja_017968, glysoja_041201, glysoja_031374,
glysoja_028340, glysoja_002211, glysoja_022714, glysoja_019190, glysoja_029652, glysoja_028875, glysoja_004274, glysoja_016778, glysoja_015307, glysoja_003299, glysoja_012207, glysoja_042457, glysoja_021385, glysoja_045016, glysoja_031619, glysoja_012284
